S-adenosyl-L-methionine biosynthesis in Couchioplanes caeruleus subsp. caeruleus

Class: Amino-acid biosynthesis. Proteins placed by automatic annotation (unreviewed entries).

Sub-pathway: S-adenosyl-L-methionine from L-methionine
Step 1 of 1: methionine adenosyltransferase (EC 2.5.1.6). Genes: metK (BG844_25060, A0A1K0FFR1)
  L-methionine + ATP + H2O = S-adenosyl-L-methionine + phosphate + diphosphate [RHEA:21080]
